One subsystem of EMBL GEMs Saccharothrix syringae NRRL B 16468, a genome-scale metabolic model of Saccharothrix syringae NRRL B 16468: 6 reactions and 6 genes.
The model file names no subsystems; reactions are grouped by the subsystem or pathway that their identifiers have in BiGG, VMH, KEGG or MetaCyc, so a group may be only a fragment of its pathway.

reaction | equation | compartment | EC | gene rule | PMID
Lysine oxygenase | L-Lysine + O2 => CO2 + H+ + H2O + 5-Aminopentanamide | cytosol | 1.13.12.2 | WP_063741346.1 | -
APENTAMAH | H2O + 5-Aminopentanamide => 5-Aminopentanoate + Ammonia | cytosol | 3.5.1.30 | - | -
5-aminopentanoate:2-oxoglutarate aminotransferase | 2-Oxoglutarate + 5-Aminopentanoate <=> L-Glutamate + 5-Oxopentanoate | cytosol | 2.6.1.48 | WP_033431694.1 | -
Glutarate-semialdehyde:NAD+ oxidoreductase | H2O + NAD+ + 5-Oxopentanoate => 2 H+ + NADH + Glutarate | cytosol | 1.2.1.20 | WP_033427733.1 or WP_033428815.1 or WP_033432764.1 | -
Glutaryl-CoA synthetase | ATP + CoA + Glutarate => ADP + Phosphate + Glutaryl-CoA | cytosol | 6.2.1.6 | WP_084716218.1 | -
Glutaryl-CoA dehydrogenase (citosol) | FAD + H+ + Glutaryl-CoA => Crotonoyl-CoA + CO2 + FADH2 | cytosol | 1.3.99.7 | - | -

Subsystem: Lysine metabolism